One subsystem of Streptomyces lividans TK24 (jmcamza/biotech-strains-gems), a genome-scale metabolic model of Streptomyces lividans TK24: 173 reactions and 95 genes (part 1 of 2).
The model file names no subsystems; reactions are grouped by the subsystem or pathway that their identifiers have in BiGG, VMH, KEGG or MetaCyc, so a group may be only a fragment of its pathway.

reaction | equation | compartment | EC | gene rule | PMID
1,2 diacylglycerol transport via flipping (periplasm to cytoplasm, n-C12:0) | 1,2-Diacyl-sn-glycerol (didodecanoyl, n-C12:0) [periplasm] => 1,2-Diacyl-sn-glycerol (didodecanoyl, n-C12:0) [cytosol] | several | - | - | -
1,2 diacylglycerol transport via flipping (periplasm to cytoplasm, n-C14:0) | 1,2-Diacyl-sn-glycerol (ditetradecanoyl, n-C14:0) [periplasm] => 1,2-Diacyl-sn-glycerol (ditetradecanoyl, n-C14:0) [cytosol] | several | - | - | -
1,2 diacylglycerol transport via flipping (periplasm to cytoplasm, n-C14:1) | 1,2-Diacyl-sn-glycerol (ditetradec-7-enoyl, n-C14:1) [periplasm] => 1,2-Diacyl-sn-glycerol (ditetradec-7-enoyl, n-C14:1) [cytosol] | several | - | - | -
1,2 diacylglycerol transport via flipping (periplasm to cytoplasm, n-C16:0) | 1,2-Diacyl-sn-glycerol (dihexadecanoyl, n-C16:0) [periplasm] => 1,2-Diacyl-sn-glycerol (dihexadecanoyl, n-C16:0) [cytosol] | several | - | - | -
1,2 diacylglycerol transport via flipping (periplasm to cytoplasm, n-C16:1) | 1,2-Diacyl-sn-glycerol (dihexadec-9-enoyl, n-C16:1) [periplasm] => 1,2-Diacyl-sn-glycerol (dihexadec-9-enoyl, n-C16:1) [cytosol] | several | - | - | -
1,2 diacylglycerol transport via flipping (periplasm to cytoplasm, n-C18:0) | 1,2-Diacyl-sn-glycerol (dioctadecanoyl, n-C18:0) [periplasm] => 1,2-Diacyl-sn-glycerol (dioctadecanoyl, n-C18:0) [cytosol] | several | - | - | -
1,2 diacylglycerol transport via flipping (periplasm to cytoplasm, n-C18:1) | 1,2-Diacyl-sn-glycerol (dioctadec-11-enoyl, n-C18:1) [periplasm] => 1,2-Diacyl-sn-glycerol (dioctadec-11-enoyl, n-C18:1) [cytosol] | several | - | - | -
(S)-Propane-1,2-diol facilitated transport (periplasm) | (S)-Propane-1,2-diol [periplasm] <=> (S)-Propane-1,2-diol [cytosol] | several | - | WP_003974906.1 | -
2-Acyl-sn-glycero-3-phosphoethanolamine (n-C12:0) transporter via facilitated diffusion (periplasm) | 2-Acyl-sn-glycero-3-phosphoethanolamine (n-C12:0) [periplasm] => 2-Acyl-sn-glycero-3-phosphoethanolamine (n-C12:0) [cytosol] | several | - | - | -
2-Acyl-sn-glycero-3-phosphoethanolamine (n-C14:0) transporter via facilitated diffusion (periplasm) | 2-Acyl-sn-glycero-3-phosphoethanolamine (n-C14:0) [periplasm] => 2-Acyl-sn-glycero-3-phosphoethanolamine (n-C14:0) [cytosol] | several | - | - | -
2-Acyl-sn-glycero-3-phosphoethanolamine (n-C14:1) transporter via facilitated diffusion (periplasm) | 2-Acyl-sn-glycero-3-phosphoethanolamine (n-C14:1) [periplasm] => 2-Acyl-sn-glycero-3-phosphoethanolamine (n-C14:1) [cytosol] | several | - | - | -
2-Acyl-sn-glycero-3-phosphoethanolamine (n-C16:0) transporter via facilitated diffusion (periplasm) | 2-Acyl-sn-glycero-3-phosphoethanolamine (n-C16:0) [periplasm] => 2-Acyl-sn-glycero-3-phosphoethanolamine (n-C16:0) [cytosol] | several | - | - | -
2-Acyl-sn-glycero-3-phosphoethanolamine (n-C16:1) transporter via facilitated diffusion (periplasm) | 2-Acyl-sn-glycero-3-phosphoethanolamine (n-C16:1) [periplasm] => 2-Acyl-sn-glycero-3-phosphoethanolamine (n-C16:1) [cytosol] | several | - | - | -
2-Acyl-sn-glycero-3-phosphoethanolamine (n-C18:0) transporter via facilitated diffusion (periplasm) | 2-Acyl-sn-glycero-3-phosphoethanolamine (n-C18:0) [periplasm] => 2-Acyl-sn-glycero-3-phosphoethanolamine (n-C18:0) [cytosol] | several | - | - | -
2-Acyl-sn-glycero-3-phosphoethanolamine (n-C18:1) transporter via facilitated diffusion (periplasm) | 2-Acyl-sn-glycero-3-phosphoethanolamine (n-C18:1) [periplasm] => 2-Acyl-sn-glycero-3-phosphoethanolamine (n-C18:1) [cytosol] | several | - | - | -
2-Acyl-sn-glycero-3-phosphoglycerol (n-C12:0) transporter via facilitated diffusion (periplasm) | 2-Acyl-sn-glycero-3-phosphoglycerol (n-C12:0) [periplasm] => 2-Acyl-sn-glycero-3-phosphoglycerol (n-C12:0) [cytosol] | several | - | - | -
2-Acyl-sn-glycero-3-phosphoglycerol (n-C14:0) transporter via facilitated diffusion (periplasm) | 2-Acyl-sn-glycero-3-phosphoglycerol (n-C14:0) [periplasm] => 2-Acyl-sn-glycero-3-phosphoglycerol (n-C14:0) [cytosol] | several | - | - | -
2-Acyl-sn-glycero-3-phosphoglycerol (n-C14:1) transporter via facilitated diffusion (periplasm) | 2-Acyl-sn-glycero-3-phosphoglycerol (n-C14:1) [periplasm] => 2-Acyl-sn-glycero-3-phosphoglycerol (n-C14:1) [cytosol] | several | - | - | -
2-Acyl-sn-glycero-3-phosphoglycerol (n-C16:0) transporter via facilitated diffusion (periplasm) | 2-Acyl-sn-glycero-3-phosphoglycerol (n-C16:0) [periplasm] => 2-Acyl-sn-glycero-3-phosphoglycerol (n-C16:0) [cytosol] | several | - | - | -
2-Acyl-sn-glycero-3-phosphoglycerol (n-C16:1) transporter via facilitated diffusion (periplasm) | 2-Acyl-sn-glycero-3-phosphoglycerol (n-C16:1) [periplasm] => 2-Acyl-sn-glycero-3-phosphoglycerol (n-C16:1) [cytosol] | several | - | - | -
2-Acyl-sn-glycero-3-phosphoglycerol (n-C18:0) transporter via facilitated diffusion (periplasm) | 2-Acyl-sn-glycero-3-phosphoglycerol (n-C18:0) [periplasm] => 2-Acyl-sn-glycero-3-phosphoglycerol (n-C18:0) [cytosol] | several | - | - | -
2-Acyl-sn-glycero-3-phosphoglycerol (n-C18:1) transporter via facilitated diffusion (periplasm) | 2-Acyl-sn-glycero-3-phosphoglycerol (n-C18:1) [periplasm] => 2-Acyl-sn-glycero-3-phosphoglycerol (n-C18:1) [cytosol] | several | - | - | -
2DHGLCNkt tpp | H+ [periplasm] + 2-Dehydro-D-gluconate [periplasm] => H+ [cytosol] + 2-Dehydro-D-gluconate [cytosol] | several | - | - | -
3,4DHBZ1t LPAREN pp RPAREN | H+ [periplasm] + 3,4-Dihydroxybenzoate [periplasm] <=> H+ [cytosol] + 3,4-Dihydroxybenzoate [cytosol] | several | - | WP_003974568.1 | -
H+/Isovalerate symport (periplasm) | H+ [periplasm] + 3-Methylbutanoic acid [periplasm] => H+ [cytosol] + 3-Methylbutanoic acid [cytosol] | several | - | WP_003977613.1 | -
Na+/Isovalerate symport (periplasm) | Sodium [periplasm] + 3-Methylbutanoic acid [periplasm] => Sodium [cytosol] + 3-Methylbutanoic acid [cytosol] | several | - | WP_003977613.1 | -
4-hydroxybenzoaldehyde transport in via proton symport  (periplasm) | H+ [periplasm] + 4-Hydroxybenzaldehyde [periplasm] => H+ [cytosol] + 4-Hydroxybenzaldehyde [cytosol] | several | - | - | -
4 hydroxyphenylacetate transport in via proton symport periplasm | H+ [periplasm] + 4-Hydroxyphenylacetate [periplasm] => H+ [cytosol] + 4-Hydroxyphenylacetate [cytosol] | several | - | WP_003972171.1 or WP_003976262.1 or WP_003978280.1 | -
Acetate reversible transport via proton symport (periplasm) | Acetate [periplasm] + H+ [periplasm] <=> Acetate [cytosol] + H+ [cytosol] | several | - | WP_003977613.1 | -
Na+/Acetate symport (periplasm) | Acetate [periplasm] + Sodium [periplasm] <=> Acetate [cytosol] + Sodium [cytosol] | several | - | WP_003977613.1 | -
Adenine transport via proton symport (reversible) (periplasm) | Adenine [periplasm] + H+ [periplasm] <=> Adenine [cytosol] + H+ [cytosol] | several | - | WP_003974641.1 | -
2-oxoglutarate reversible transport via symport (periplasm) | 2-Oxoglutarate [periplasm] + H+ [periplasm] <=> 2-Oxoglutarate [cytosol] + H+ [cytosol] | several | - | WP_011031108.1 | -
D-alanyl-D-alanine (DalaDala) transport via ABC system (periplasm) | ATP [cytosol] + H2O [cytosol] + D-Alanyl-D-alanine [periplasm] => ADP [cytosol] + D-Alanyl-D-alanine [cytosol] + H+ [cytosol] + Phosphate [cytosol] | several | - | WP_003971579.1 and WP_003973310.1 and WP_003973311.1 and WP_003973856.1 and WP_011030066.1 | -
Allantoin transport in via proton symport (periplasm) | Allantoin [periplasm] + H+ [periplasm] <=> Allantoin [cytosol] + H+ [cytosol] | several | - | WP_003971645.1 | -
L-arabinose transport via proton antiport (periplasm) | L-Arabinose [cytosol] + H+ [periplasm] => H+ [cytosol] + L-Arabinose [periplasm] | several | - | WP_003978787.1 | -
L-ascorbate transport via PEP:Pyr PTS (periplasm) | Phosphoenolpyruvate [cytosol] + L-Ascorbate [periplasm] => L-ascorbate-6-phosphate [cytosol] + Pyruvate [cytosol] | several | - | - | -
Pyruvate reversible transport via proton symport (periplasm) | H+ [periplasm] + Pyruvate [periplasm] <=> H+ [cytosol] + Pyruvate [cytosol] | several | - | WP_003977613.1 | -
L-asparagine reversible transport via proton symport (periplasm) | L-Asparagine [periplasm] + H+ [periplasm] <=> L-Asparagine [cytosol] + H+ [cytosol] | several | - | WP_003972262.1 | -
Arsenite transporter via sodium antiport (periplasm) | Arsenite [cytosol] + Sodium [periplasm] => Sodium [cytosol] + Arsenite [periplasm] | several | - | WP_016326611.1 | -
Arsenite efflux via ATP hydrolysis (periplasm) | Arsenite [cytosol] + ATP [cytosol] + H2O [cytosol] => ADP [cytosol] + H+ [cytosol] + Phosphate [cytosol] + Arsenite [periplasm] | several | 3.6.3.16 | WP_038534192.1 | -
L-aspartate transport in via proton symport (periplasm) | L-Aspartate [periplasm] + H+ [periplasm] => L-Aspartate [cytosol] + H+ [cytosol] | several | - | WP_003974451.1 | -
Butanesulfonate transport via ABC system (periplasm) | ATP [cytosol] + H2O [cytosol] + Butanesulfonate [periplasm] => ADP [cytosol] + Butanesulfonate [cytosol] + H+ [cytosol] + Phosphate [cytosol] | several | - | WP_003972824.1 and WP_003972825.1 and WP_003972826.1 | -
Butyrate transport via proton symport, reversible (periplasm) | Butyrate (n-C4:0) [periplasm] + H+ [periplasm] <=> Butyrate (n-C4:0) [cytosol] + H+ [cytosol] | several | - | WP_003977613.1 | -
Butyrate transport via sodium symport (periplasm) | Butyrate (n-C4:0) [periplasm] + Sodium [periplasm] => Butyrate (n-C4:0) [cytosol] + Sodium [cytosol] | several | - | WP_003977613.1 | -
Benzyl alcohol transport in via proton symport (periplasm) | H+ [periplasm] + Benzyl alcohol [periplasm] => H+ [cytosol] + Benzyl alcohol [cytosol] | several | - | - | -
Benzoate transport in via proton symport (periplasm) | H+ [periplasm] + Benzoate [periplasm] => H+ [cytosol] + Benzoate [cytosol] | several | - | WP_003971709.1 | -
Calcium transport via ABC system (periplasm) | ATP [cytosol] + H2O [cytosol] + Calcium [periplasm] => ADP [cytosol] + Calcium [cytosol] + H+ [cytosol] + Phosphate [cytosol] | several | 3.6.3.8 | WP_003974643.1 | -
L-Cysteinylglycine (Cys-Gly) transport via ABC system (periplasm) | ATP [cytosol] + H2O [cytosol] + Cys-Gly [periplasm] => ADP [cytosol] + Cys-Gly [cytosol] + H+ [cytosol] + Phosphate [cytosol] | several | - | WP_003971579.1 and WP_003973310.1 and WP_003973311.1 and WP_003973856.1 and WP_011030066.1 | -
CITt kt | Citrate [periplasm] + H+ [periplasm] => Citrate [cytosol] + H+ [cytosol] | several | - | WP_003977115.1 | -
CO2 transporter via diffusion (periplasm) | CO2 [periplasm] <=> CO2 [cytosol] | several | - | none (spontaneous) | -
D-carnitine outward transport (H+ antiport) | D-Carnitine [periplasm] + H+ [periplasm] <=> D-Carnitine [cytosol] + H+ [cytosol] | several | - | WP_003976468.1 | -
L-carnitine outward transport (H+ antiport) | L-Carnitine [periplasm] + H+ [periplasm] <=> L-Carnitine [cytosol] + H+ [cytosol] | several | - | WP_003976468.1 | -
Crotonobetaine transport via ABC system (periplasm) | ATP [cytosol] + H2O [cytosol] + Crotonobetaine [periplasm] => ADP [cytosol] + Crotonobetaine [cytosol] + H+ [cytosol] + Phosphate [cytosol] | several | - | - | -
Cronobetaine outward transport (H+ antiport) | Crotonobetaine [periplasm] + H+ [periplasm] <=> Crotonobetaine [cytosol] + H+ [cytosol] | several | - | WP_003976468.1 | -
Copper transport via ABC system (periplasm) | ATP [cytosol] + H2O [cytosol] + Cu2+ [periplasm] => ADP [cytosol] + Cu2+ [cytosol] + H+ [cytosol] + Phosphate [cytosol] | several | 3.6.3.4 | WP_003974821.1 and WP_003978391.1 and WP_016325129.1 | -
D-alanine transport in via proton symport (periplasm) | D-Alanine [periplasm] + H+ [periplasm] => D-Alanine [cytosol] + H+ [cytosol] | several | - | - | -
D-arabinose transport via proton antiport (periplasm) | H+ [periplasm] + D Arabinose [cytosol] => H+ [cytosol] + D Arabinose [periplasm] | several | - | WP_003976055.1 or WP_003978787.1 | -
D-lactate transport via proton symport (periplasm) | H+ [periplasm] + D-Lactate [periplasm] <=> H+ [cytosol] + D-Lactate [cytosol] | several | - | WP_016326388.1 | -
Ethanol reversible transport via diffusion (periplasm) | Ethanol [periplasm] <=> Ethanol [cytosol] | several | - | none (spontaneous) | -
Fatty-acid--CoA ligase (isobutanoate transport via vectoral Co-A coupling) | ATP [cytosol] + CoA [cytosol] + H+ [periplasm] + Isobutyrate [periplasm] => AMP [cytosol] + H+ [cytosol] + Diphosphate [cytosol] + Isobutyryl-CoA [cytosol] | several | - | - | -
Iron (II) transport via ABC system (GTP) (periplasm) | GTP [cytosol] + H2O [cytosol] + Fe2+ [periplasm] => Fe2+ [cytosol] + GDP [cytosol] + H+ [cytosol] + Phosphate [cytosol] | several | - | WP_003976206.1 | -
Iron (III) transport via ABC system (GTP) (periplasm) | GTP [cytosol] + H2O [cytosol] + Fe3+ [periplasm] => Fe3+ [cytosol] + GDP [cytosol] + H+ [cytosol] + Phosphate [cytosol] | several | - | WP_003976206.1 | -
Enterochelin transport2 via ABC system periplasm | ATP [cytosol] + Enterochelin [cytosol] + H2O [cytosol] => ADP [cytosol] + H+ [cytosol] + Phosphate [cytosol] + Enterochelin [periplasm] | several | - | WP_003976037.1 | -
Enterochelin transport (secretion) | Enterochelin [cytosol] + H+ [periplasm] => H+ [cytosol] + Enterochelin [periplasm] | several | - | WP_003976548.1 | -
Sn-glycerol-3-phosphocholine transport via ABC system (periplasm) | ATP [cytosol] + H2O [cytosol] + Sn-Glycero-3-phosphocholine [periplasm] => ADP [cytosol] + Sn-Glycero-3-phosphocholine [cytosol] + H+ [cytosol] + Phosphate [cytosol] | several | - | WP_003971587.1 and WP_003976004.1 and WP_003977118.1 and WP_003977908.1 | -
Sn-glycerol-3-phosphoethanolamine transport via ABC system (periplasm) | ATP [cytosol] + H2O [cytosol] + Sn-Glycero-3-phosphoethanolamine [periplasm] => ADP [cytosol] + Sn-Glycero-3-phosphoethanolamine [cytosol] + H+ [cytosol] + Phosphate [cytosol] | several | - | WP_003971587.1 and WP_003976004.1 and WP_003977118.1 and WP_003977908.1 | -
Sn-glycerol-3-phosphoglycerol transport via ABC system (periplasm) | ATP [cytosol] + H2O [cytosol] + Glycerophosphoglycerol [periplasm] => ADP [cytosol] + Glycerophosphoglycerol [cytosol] + H+ [cytosol] + Phosphate [cytosol] | several | - | WP_003971587.1 and WP_003976004.1 and WP_003977118.1 and WP_003977908.1 | -
Sn-glycerol-3-phosphoethanolamine transport via ABC system (periplasm) | ATP [cytosol] + H2O [cytosol] + Sn-Glycero-3-phospho-1-inositol [periplasm] => ADP [cytosol] + Sn-Glycero-3-phospho-1-inositol [cytosol] + H+ [cytosol] + Phosphate [cytosol] | several | - | WP_003971587.1 and WP_003976004.1 and WP_003977118.1 and WP_003977908.1 | -
Sn-glycerol-3-phosphoserine transport via ABC system (periplasm) | ATP [cytosol] + H2O [cytosol] + Glycerophosphoserine [periplasm] => ADP [cytosol] + Glycerophosphoserine [cytosol] + H+ [cytosol] + Phosphate [cytosol] | several | - | WP_003971587.1 and WP_003976004.1 and WP_003977118.1 and WP_003977908.1 | -
D-galactose transport in via proton symport (periplasm) | D-Galactose [periplasm] + H+ [periplasm] => D-Galactose [cytosol] + H+ [cytosol] | several | - | WP_016327326.1 | -
D-galacturonate transport via proton symport, reversible (periplasm) | D-Galacturonate [periplasm] + H+ [periplasm] <=> D-Galacturonate [cytosol] + H+ [cytosol] | several | - | WP_003977074.1 | -
D-gluconate transport via proton symport, reversible (periplasm) | D-Gluconate [periplasm] + H+ [periplasm] <=> D-Gluconate [cytosol] + H+ [cytosol] | several | - | WP_003973986.1 or WP_003977145.1 | -
D-glucose transport in via proton symport (periplasm) | D-Glucose [periplasm] + H+ [periplasm] => D-Glucose [cytosol] + H+ [cytosol] | several | - | WP_003971990.1 or WP_016327326.1 | -
D-glucuronate transport via proton symport, reversible (periplasm) | D-Glucuronate [periplasm] + H+ [periplasm] <=> D-Glucuronate [cytosol] + H+ [cytosol] | several | - | WP_003977074.1 | -
L-glutamine transport via ABC system (periplasm) | ATP [cytosol] + H2O [cytosol] + L-Glutamine [periplasm] => ADP [cytosol] + L-Glutamine [cytosol] + H+ [cytosol] + Phosphate [cytosol] | several | 3.6.3.21 | WP_003973711.1 and WP_003973712.1 | -
L-glutamate transport via proton symport, reversible (periplasm) | L-Glutamate [periplasm] + H+ [periplasm] <=> L-Glutamate [cytosol] + H+ [cytosol] | several | - | WP_003974451.1 | -
4-aminobutyrate/glutamate antiport (periplasm) | 4-Aminobutanoate [cytosol] + L-Glutamate [periplasm] <=> L-Glutamate [cytosol] + 4-Aminobutanoate [periplasm] | several | - | - | -
4-aminobutyrate transport in via proton symport (periplasm) | 4-Aminobutanoate [periplasm] + H+ [periplasm] => 4-Aminobutanoate [cytosol] + H+ [cytosol] | several | - | WP_016326216.1 | -
Glyceraldehyde facilitated diffusion (periplasm) | D-Glyceraldehyde [periplasm] <=> D-Glyceraldehyde [cytosol] | several | - | WP_003974906.1 | -
Glycine betaine transport via proton symport (periplasm) | Glycine betaine [periplasm] + H+ [periplasm] => Glycine betaine [cytosol] + H+ [cytosol] | several | - | WP_003976468.1 | -
Sn-Glycerol 3-phosphate transport via ABC system (periplasm) | ATP [cytosol] + H2O [cytosol] + Glycerol 3-phosphate [periplasm] => ADP [cytosol] + Glycerol 3-phosphate [cytosol] + H+ [cytosol] + Phosphate [cytosol] | several | 3.6.3.20 | WP_003971587.1 and WP_003976004.1 and WP_003977118.1 and WP_003977908.1 | -
Glycolate transport via proton symport, reversible (periplasm) | Glycolate [periplasm] + H+ [periplasm] <=> Glycolate [cytosol] + H+ [cytosol] | several | - | WP_016326388.1 | -
Glycerol transport via channel (periplasm) | Glycerol [cytosol] <=> Glycerol [periplasm] | several | - | WP_003974906.1 (can also be spontaneous) | -
Guanine transport in via proton symport (periplasm) | Guanine [periplasm] + H+ [periplasm] => Guanine [cytosol] + H+ [cytosol] | several | - | WP_003972750.1 | -
H2O transport via diffusion (periplasm) | H2O [periplasm] <=> H2O [cytosol] | several | - | none (spontaneous) | -
3-hydroxycinnamic acid transport via proton symport, reversible (periplasm) | 3-hydroxycinnamic acid [periplasm] + H+ [periplasm] <=> 3-hydroxycinnamic acid [cytosol] + H+ [cytosol] | several | - | WP_003973902.1 or WP_003977257.1 | -
Hexanoate transport via proton symport, reversible (periplasm) | H+ [periplasm] + Hexanoate (n-C6:0) [periplasm] <=> H+ [cytosol] + Hexanoate (n-C6:0) [cytosol] | several | - | - | -
L-histidine transport via ABC system (periplasm) | ATP [cytosol] + H2O [cytosol] + L-Histidine [periplasm] => ADP [cytosol] + H+ [cytosol] + L-Histidine [cytosol] + Phosphate [cytosol] | several | 3.6.3.21 | WP_003973711.1 and WP_003973712.1 | -
L-histidine reversible transport via proton symport (periplasm) | H+ [periplasm] + L-Histidine [periplasm] <=> H+ [cytosol] + L-Histidine [cytosol] | several | - | - | -
3-(3-hydroxyphenyl)propionate transport via proton symport, reversible (periplasm) | 3-(3-hydroxy-phenyl)propionate [periplasm] + H+ [periplasm] <=> 3-(3-hydroxy-phenyl)propionate [cytosol] + H+ [cytosol] | several | - | WP_003973902.1 or WP_003977257.1 | -
Hypoxanthine transport in via proton symport (periplasm) | H+ [periplasm] + Hypoxanthine [periplasm] => H+ [cytosol] + Hypoxanthine [cytosol] | several | - | WP_003972750.1 | -
ICITt kt | H+ [periplasm] + Isocitrate [periplasm] <=> H+ [cytosol] + Isocitrate [cytosol] | several | - | WP_003977115.1 | -
L-isoleucine transport via ABC system (periplasm) | ATP [cytosol] + H2O [cytosol] + L-Isoleucine [periplasm] => ADP [cytosol] + H+ [cytosol] + L-Isoleucine [cytosol] + Phosphate [cytosol] | several | - | (WP_003971960.1 and WP_003976805.1 and WP_003976806.1 and WP_016327979.1 and WP_078653428.1) or (WP_003976806.1 and WP_003976808.1 and WP_011028092.1 and WP_016327978.1 and WP_037666735.1) | -
Na+/myo-inositol symporter (periplasm) | Myo-Inositol [periplasm] + Sodium [periplasm] => Myo-Inositol [cytosol] + Sodium [cytosol] | several | - | WP_003975674.1 | -
KDO(2)-lipid IV A transport via ABC system (periplasm) | ATP [cytosol] + H2O [cytosol] + KDO(2)-lipid IV(A) [cytosol] => ADP [cytosol] + H+ [cytosol] + Phosphate [cytosol] + KDO(2)-lipid IV(A) [periplasm] | several | - | WP_003976340.1 | -

Subsystem: Transport, Inner Membrane